Organism: Rehaibacterium terrae. Proteins placed by automatic annotation (unreviewed entries).

Member: tRNA (guanine(46)-N(7))-methyltransferase (EC 2.1.1.33). Genes: trmB (HNQ58_000940, A0A7W7XZ10)
  guanosine(46) in tRNA + S-adenosyl-L-methionine = N(7)-methylguanosine(46) in tRNA + S-adenosyl-L-homocysteine [RHEA:42708]

Pathway: N(7)-methylguanine-tRNA biosynthesis (trna modification) in Rehaibacterium terrae.
